Predicted complex ETNPPL-TNFAIP6-TXNDC16
Organism: Homo sapiens
Complex Portal accession: CPX-18243

Components:
- TNFAIP6 (Tumor necrosis factor-inducible gene 6 protein, UniProt P98066)
- ETNPPL (Ethanolamine-phosphate phospho-lyase, UniProt Q8TBG4)
- TXNDC16 (Thioredoxin domain-containing protein 16, UniProt Q9P2K2)

hu.MAP: huMAP3_03588.1
Evidence: machine learning method evidence used in automatic assertion (ECO:0008004)